L-histidine degradation into L-glutamate in Myroides odoratus

Class: Amino-acid degradation. Proteins placed by automatic annotation (unreviewed entries).

Sub-pathway: N-formimidoyl-L-glutamate from L-histidine
Step 1 of 3: histidine ammonia-lyase (EC 4.3.1.3). Genes: hutH (NCTC11179_01414, A0A378RNY9)
  L-histidine = trans-urocanate + NH4(+) [RHEA:21232]
Step 2 of 3: urocanate hydratase (EC 4.2.1.49). Genes: hutU (NCTC11179_02366, A0A378U0V0)
  4-imidazolone-5-propanoate = trans-urocanate + H2O [RHEA:13101]
Step 3 of 3: imidazolonepropionase (EC 3.5.2.7). Genes: hutI (NCTC11179_01199, A0A378RKT4)
  4-imidazolone-5-propanoate + H2O = N-formimidoyl-L-glutamate [RHEA:23660]
